ROS detoxification in Klebsiella oxytoca CAV1335
Subsystem of AGORA2 Klebsiella oxytoca CAV1335, a genome-scale metabolic model of Klebsiella oxytoca CAV1335, version 2.01. It holds 3 reactions and 7 genes.
Reactions are grouped by the subsystem they have in other AGORA2 strains.

- 2 proton + 2 superoxide -> Hydrogen peroxide + O2 in the cytoplasm. Superoxide Dismutase (EC 1.15.1.1), encoded by Klebsiella_oxytoca_CAV1335__.RAST.CDS.3396 or Klebsiella_oxytoca_CAV1335__.RAST.CDS.203 or Klebsiella_oxytoca_CAV1335__.RAST.CDS.212.
- Hydrogen peroxide + Reduced thioredoxin -> 2 Water + Oxidized thioredoxin in the cytoplasm. hydrogen peroxide reductase (thioredoxin) (EC 1.11.1.7), encoded by Klebsiella_oxytoca_CAV1335__.RAST.CDS.3321.
- 2 Hydrogen peroxide -> 2 Water + O2 in the cytoplasm. Hydrogen-Peroxide:Hydrogen-Peroxide Oxidoreductase Ec:1.11.1.6, encoded by Klebsiella_oxytoca_CAV1335__.RAST.CDS.1080 or Klebsiella_oxytoca_CAV1335__.RAST.CDS.5358 or Klebsiella_oxytoca_CAV1335__.RAST.CDS.686.